Pathway: Base excision repair - Rhipicephalus sanguineus (brown dog tick)
KEGG pathway rsan03410
Organism: Rhipicephalus sanguineus (brown dog tick) (Eukaryotes > Animals > other Arthropods > Chelicerates)
Derived from the reference map by orthology, which does not show that the pathway is active here.
Class: Genetic Information Processing > Replication and repair

Base excision repair (BER) is the predominant DNA damage repair pathway for the processing of small base lesions, derived from oxidation and alkylation damages. BER is normally defined as DNA repair initiated by lesion-specific DNA glycosylases and completed by either of the two sub-pathways: short-patch BER where only one nucleotide is replaced and long-patch BER where 2-13 nucleotides are replaced. Each sub-pathway of BER relies on the formation of protein complexes that assemble at the site of the DNA lesion and facilitate repair in a coordinated fashion. This process of complex formation appears to provide an increase in specificity and efficiency to the BER pathway, thereby facilitating the maintenance of genome integrity by preventing the accumulation of highly toxic repair intermediates.

## Genes
Ogg1 (119402698): N-glycosylase/DNA lyase isoform X1 [K03660; EC 3.2.2.-, 4.2.99.18]
Nthl1 (119377915): endonuclease III-like protein 1 [K10773; EC 3.2.2.-, 4.2.99.18]
119379266: uracil-DNA glycosylase 2 [K03648; EC 3.2.2.27]
Smug (119394184): single-strand selective monofunctional uracil DNA glycosylase [K10800; EC 3.2.2.-]
119386610: uncharacterized protein LOC119386610 [K03652; EC 3.2.2.21]
119386615: LOW QUALITY PROTEIN: uncharacterized protein LOC119386615 [K03652; EC 3.2.2.21]
Tdg (119406250): G/T mismatch-specific thymine DNA glycosylase isoform X2 [K20813; EC 3.2.2.29]
119378749: exodeoxyribonuclease [K10771; EC 3.1.11.2]
119394277: exodeoxyribonuclease [K10771; EC 3.1.11.2]
119400468: probable endonuclease 4 [K10771; EC 3.1.11.2]
PNKP (119372198): bifunctional polynucleotide phosphatase/kinase [K08073; EC 3.1.3.32, 2.7.1.78]
gkt (119383076): tyrosyl-DNA phosphodiesterase 1 [K10862; EC 3.1.4.-]
119396920: DNA polymerase beta [K02330; EC 2.7.7.7, 4.2.99.-]
119379271: DNA polymerase lambda isoform X1 [K03512; EC 2.7.7.7, 4.2.99.-]
Dsp1 (119382755): high mobility group protein B1 [K10802]
Parp1 (119401523): poly [ADP-ribose] polymerase 1 [K24070; EC 2.4.2.30]
119376126: poly [ADP-ribose] polymerase 2 isoform X1 [K28005; EC 2.4.2.30]
119386151: uncharacterized protein LOC119386151 [K07759; EC 3.2.1.143]
119387805: LOW QUALITY PROTEIN: uncharacterized protein LOC119387805 [K07759; EC 3.2.1.143]
119393306: poly(ADP-ribose) glycohydrolase isoform X2 [K07759; EC 3.2.1.143]
119379019: ADP-ribosylhydrolase ARH3 isoform X1 [K11687; EC 3.2.1.143]
119379021: ADP-ribosylhydrolase ARH3 isoform X1 [K11687; EC 3.2.1.143]
119379363: ADP-ribosylhydrolase ARH3 isoform X1 [K11687; EC 3.2.1.143]
XRCC1 (119378184): DNA repair protein XRCC1 [K10803]
DNApol-gamma35 (119400258): DNA polymerase subunit gamma-2, mitochondrial [K02333]
DNAlig3 (119400379): DNA ligase 3 [K10776; EC 6.5.1.1]
PolD1 (119383708): DNA polymerase delta catalytic subunit [K02327; EC 2.7.7.7]
PolD2 (119399928): DNA polymerase delta subunit 2 [K02328]
119376418: nucleolar protein dao-5-like [K03504]
119383703: DNA polymerase delta subunit 3 [K03504]
DNApol-epsilon255 (119393891): DNA polymerase epsilon catalytic subunit A [K02324; EC 2.7.7.7]
DNApol-epsilon58 (119395639): DNA polymerase epsilon subunit 2 [K02325; EC 2.7.7.7]
Chrac-14 (119382989): DNA polymerase epsilon subunit 3 [K02326; EC 2.7.7.7]
PolE4 (119404838): DNA polymerase epsilon subunit 4 [K03506; EC 2.7.7.7]
PCNA (119401645): proliferating cell nuclear antigen [K04802]
119389994: replication factor C subunit 1 [K10754]
119388242: replication factor C subunit 4 [K10755]
RfC4 (119399117): replication factor C subunit 2 [K10755]
RfC38 (119382802): replication factor C subunit 3 [K10756]
RfC3 (119389496): replication factor C subunit 5 [K10756]
Fen1 (119377110): flap endonuclease 1 [K04799; EC 3.1.-.-]
DNAlig1 (119400289): LOW QUALITY PROTEIN: DNA ligase 1-like [K10747; EC 6.5.1.1, 6.5.1.6, 6.5.1.7]
